One subsystem of phaeogem Pleurocladia lacustris, a genome-scale metabolic model of Pleurocladia lacustris: 4 reactions and 6 genes.

- lathosterol + 2 a ferrocytochrome b5 + dioxygen + 2 H+ → 7-dehydrocholesterol + 2 a ferricytochrome b5 + 2 H2O in the cytosol. 5alpha-cholest-7-en-3beta-ol, NADH:oxygen 5-oxidoreductase, encoded by (P_lacustris_contig819_14745_1) or (P_lacustris_contig724_13867_1).
- 7-dehydrocholesterol + NADPH + H+ → cholesterol + NADP+ in the cytosol. Cholesterol:NADP+ delta7-oxidoreductase, encoded by P_lacustris_contig891_15386_1.
- 24,25-dihydrolanosterol + 3 dioxygen + 3 a reduced [NADPH-hemoprotein reductase] → 4,4-dimethyl-5-α-cholesta-8,14-dien-3-β-ol + formate + 4 H2O + 3 an oxidized [NADPH-hemoprotein reductase] + H+ in the cytosol. 24,25-dihydrolanosterol 14-demethylase, encoded by P_lacustris_contig24_7201_1.
- H+ + 4,4-dimethyl-5-α-cholesta-8,14-dien-3-β-ol + NADPH → 4,4-dimethyl-5α-cholesta-8-en-3β-ol + NADP+ in the cytosol. RXN66-14, encoded by (P_lacustris_contig649_13068_1) or (P_lacustris_contig29_8376_1).

Subsystem: cholesterol biosynthesis II (via 24,25-dihydrolanosterol)